# Starch and sucrose metabolism - Plasmodium berghei
KEGG pathway pbe00500
Organism: Plasmodium berghei (Eukaryotes > Protists > Alveolates > Apicomplexans)
Projected from a reference pathway through KEGG orthologs, so not all of it need apply to this organism.
Class: Metabolism > Carbohydrate metabolism

## Reactions
- D-Glucose 1-phosphate <=> D-Glucose 6-phosphate (R08639, EC 5.4.2.2). Catalysed by phosphoglucomutase: PBANKA_1210900 (55150959).
- D-Glucose => D-Glucose 6-phosphate. ATP + D-Glucose <=> ADP + D-Glucose 6-phosphate (R00299, EC 2.7.1.1). Catalysed by hexokinase: PBANKA_1122900 (55150594).
- D-Glucose 6-phosphate <=> D-Fructose 6-phosphate (R00771, EC 5.3.1.9). Catalysed by glucose-6-phosphate isomerase: PBANKA_1008800 (55150009).
- D-Fructose => D-Fructose 6-phosphate. ATP + D-Fructose <=> ADP + D-Fructose 6-phosphate (R00760, EC 2.7.1.1). Catalysed by hexokinase: PBANKA_1122900.
